Glycine, serine and threonine metabolism - Achromobacter deleyi
KEGG pathway ady00260
Organism: Achromobacter deleyi (Prokaryotes > Bacteria > Betaproteobacteria > Achromobacter)
Projected from a reference pathway through KEGG orthologs, so not all of it need apply to this organism.
Class: Metabolism > Amino acid metabolism

[Threonine biosynthesis, aspartate => homoserine => threonine (module M00018, complete in this genome)]
Step 1: L-Aspartate => 4-Phospho-L-aspartate. ATP + L-Aspartate <=> ADP + 4-Phospho-L-aspartate (R00480, EC 2.7.2.4). Catalysed by aspartate kinase: HLG70_01455.
Step 2: 4-Phospho-L-aspartate => L-Aspartate 4-semialdehyde. L-Aspartate 4-semialdehyde + Orthophosphate + NADP+ <=> 4-Phospho-L-aspartate + NADPH + H+ (R02291, EC 1.2.1.11). Catalysed by aspartate-semialdehyde dehydrogenase: asd (HLG70_12260).
Step 3: L-Aspartate 4-semialdehyde <=> L-Homoserine. L-Homoserine + NAD+ <=> L-Aspartate 4-semialdehyde + NADH + H+ (R01773, EC 1.1.1.3). Catalysed by homoserine dehydrogenase: HLG70_13600. Alternatively: L-Homoserine + NADP+ <=> L-Aspartate 4-semialdehyde + NADPH + H+ (R01775, EC 1.1.1.3). Catalysed by homoserine dehydrogenase: HLG70_13600.
Step 4: L-Homoserine => O-Phospho-L-homoserine. ATP + L-Homoserine <=> ADP + O-Phospho-L-homoserine (R01771, EC 2.7.1.39). Catalysed by homoserine kinase type II: HLG70_12375.
Step 5: O-Phospho-L-homoserine => L-Threonine. O-Phospho-L-homoserine + H2O <=> L-Threonine + Orthophosphate (R01466, EC 4.2.3.1). Catalysed by threonine synthase: HLG70_27640, HLG70_13595, HLG70_15080.

[Ectoine biosynthesis, aspartate => ectoine (module M00033, complete in this genome)]
Step 1: L-Aspartate => 4-Phospho-L-aspartate. Reaction R00480 (HLG70_01455), as in step 1 of module M00018.
Step 2: 4-Phospho-L-aspartate => L-Aspartate 4-semialdehyde. Reaction R02291 (asd), as in step 2 of module M00018.
Step 3: L-Aspartate 4-semialdehyde => L-2,4-Diaminobutanoate. L-Glutamate + L-Aspartate 4-semialdehyde <=> 2-Oxoglutarate + L-2,4-Diaminobutanoate (R06977, EC 2.6.1.76). Catalysed by diaminobutyrate-2-oxoglutarate transaminase: ectB (HLG70_12730).
Step 4: L-2,4-Diaminobutanoate => N(gamma)-Acetyldiaminobutyrate. L-2,4-Diaminobutanoate + Acetyl-CoA <=> N(gamma)-Acetyldiaminobutyrate + CoA (R06978, EC 2.3.1.178). Catalysed by L-2,4-diaminobutyric acid acetyltransferase: ectA (HLG70_12735).
Step 5: N(gamma)-Acetyldiaminobutyrate => Ectoine. N(gamma)-Acetyldiaminobutyrate <=> H2O + Ectoine (R06979, EC 4.2.1.108). Catalysed by L-ectoine synthase: HLG70_12725.

[Serine biosynthesis, glycerate-3P => serine (module M00020, complete in this genome)]
Step 1: 3-Phospho-D-glycerate <=> 3-Phosphonooxypyruvate. 3-Phospho-D-glycerate + NAD+ <=> 3-Phosphonooxypyruvate + NADH + H+ (R01513, EC 1.1.1.95). Catalysed by D-3-phosphoglycerate dehydrogenase / 2-oxoglutarate reductase: serA (HLG70_19525), HLG70_08480.
Step 2: 3-Phosphonooxypyruvate <=> O-Phospho-L-serine. O-Phospho-L-serine + 2-Oxoglutarate <=> 3-Phosphonooxypyruvate + L-Glutamate (R04173, EC 2.6.1.52). Catalysed by phosphoserine aminotransferase: serC (HLG70_14415).
Step 3: O-Phospho-L-serine => L-Serine. O-Phospho-L-serine + H2O <=> L-Serine + Orthophosphate (R00582, EC 3.1.3.3). Catalysed by phosphoserine phosphatase: serB (HLG70_05945), serB (HLG70_15565).

[Glycine cleavage system (module M00621, complete in this genome)]
Step 1: Glycine + Lipoylprotein <=> [Protein]-S8-aminomethyldihydrolipoyllysine + CO2 (R03425, EC 1.4.4.2). Catalysed by glycine cleavage system P protein (glycine dehydrogenase): gcvP (HLG70_25780).
Step 2: [Protein]-S8-aminomethyldihydrolipoyllysine + Tetrahydrofolate <=> Dihydrolipoylprotein + 5,10-Methylenetetrahydrofolate + Ammonia (R04125, EC 2.1.2.10). Catalysed by glycine cleavage system T protein (aminomethyltransferase): gcvT (HLG70_25770).
Step 3: Dihydrolipoylprotein => Lipoylprotein. Dihydrolipoylprotein + NAD+ <=> Lipoylprotein + NADH + H+ (R03815, EC 1.8.1.4). Catalysed by dihydrolipoyl dehydrogenase: lpdA (HLG70_23995), HLG70_05890, lpdA (HLG70_10425), lpdA (HLG70_10760), lpdA (HLG70_14650).
Step 4: From the substrate of step 2: Glycine + Tetrahydrofolate => Ammonia + 5,10-Methylenetetrahydrofolate. Glycine + Tetrahydrofolate + NAD+ <=> 5,10-Methylenetetrahydrofolate + Ammonia + CO2 + NADH + H+ (R01221, EC 1.4.1.27). Catalysed by glycine cleavage system P protein (glycine dehydrogenase): gcvP; dihydrolipoyl dehydrogenase: lpdA, HLG70_05890; glycine cleavage system T protein (aminomethyltransferase): gcvT; glycine cleavage system H protein: gcvH (HLG70_25775).

[Further reactions]
* Glycine <=> L-Serine. 5,10-Methylenetetrahydrofolate + Glycine + H2O <=> Tetrahydrofolate + L-Serine (R00945, EC 2.1.2.1). Catalysed by glycine hydroxymethyltransferase: HLG70_18735, HLG70_24995.
* L-Serine => Pyruvate. L-Serine <=> Pyruvate + Ammonia (R00220, EC 4.3.1.17, 4.3.1.19). Catalysed by L-serine dehydratase: HLG70_14000; threonine dehydratase: ilvA (HLG70_23325), HLG70_00350, ilvA (HLG70_08230), HLG70_16305; L-serine/L-threonine ammonia-lyase: HLG70_08555.
* N(alpha)-Acetyl-L-2,4-diaminobutyrate => L-2,4-Diaminobutanoate. N(alpha)-Acetyl-L-2,4-diaminobutyrate + H2O <=> L-2,4-Diaminobutanoate + Acetate (R09801, EC 3.5.1.125). Catalysed by N2-acetyl-L-2,4-diaminobutanoate deacetylase: HLG70_08560.
* Ectoine => 5-Hydroxyectoine. Ectoine + 2-Oxoglutarate + Oxygen <=> 5-Hydroxyectoine + Succinate + CO2 (R08050, EC 1.14.11.55). Catalysed by ectoine hydroxylase: thpD (HLG70_12720).
* (2S,3S)-2-Acetamido-3-hydroxy-4-aminobutyrate => 4-Amino-L-allothreonine. (2S,3S)-2-Acetamido-3-hydroxy-4-aminobutyrate + H2O <=> 4-Amino-L-allothreonine + Acetate (R13639, EC 3.5.1.125). Catalysed by N2-acetyl-L-2,4-diaminobutanoate deacetylase: HLG70_08560.
* L-Threonine <=> Glycine. L-Threonine <=> Glycine + Acetaldehyde (R00751, EC 4.1.2.48). Catalysed by threonine aldolase: HLG70_21590, ltaE (HLG70_14975).
* Glycine <=> Glyoxylate. Glycine + 2-Oxoglutarate <=> Glyoxylate + L-Glutamate (R00372, EC 2.6.1.44). Catalysed by alanine-glyoxylate transaminase / serine-glyoxylate transaminase / serine-pyruvate transaminase: HLG70_05240.
* Glycine <=> L-Allothreonine. L-Allothreonine <=> Glycine + Acetaldehyde (R06171, EC 4.1.2.48). Catalysed by threonine aldolase: HLG70_21590, ltaE.
* L-Threonine => 2-Oxobutanoate. L-Threonine <=> 2-Oxobutanoate + Ammonia (R00996, EC 4.3.1.19). Catalysed by threonine dehydratase: ilvA, HLG70_00350, HLG70_16305; L-serine/L-threonine ammonia-lyase: HLG70_08555.
* L-Serine <=> Hydroxypyruvate. L-Serine + Pyruvate <=> Hydroxypyruvate + L-Alanine (R00585, EC 2.6.1.51). Catalysed by alanine-glyoxylate transaminase / serine-glyoxylate transaminase / serine-pyruvate transaminase: HLG70_05240.
* L-Serine <=> Glycine. L-Serine + Glyoxylate <=> Hydroxypyruvate + Glycine (R00588, EC 2.6.1.45). Catalysed by alanine-glyoxylate transaminase / serine-glyoxylate transaminase / serine-pyruvate transaminase: HLG70_05240.
* D-Serine <=> Pyruvate. D-Serine <=> Pyruvate + Ammonia (R00221, EC 4.3.1.18). Catalysed by D-serine dehydratase: HLG70_29205, HLG70_00825, HLG70_16480.
* L-Serine => Phosphatidylserine. CDP-diacylglycerol + L-Serine <=> CMP + Phosphatidylserine (R01800, EC 2.7.8.8). Catalysed by CDP-diacylglycerol---serine O-phosphatidyltransferase: pssA (HLG70_16330).
* L-Serine => L-Tryptophan. L-Serine + Indoleglycerol phosphate <=> L-Tryptophan + D-Glyceraldehyde 3-phosphate + H2O (R02722, EC 4.2.1.20). Catalysed by tryptophan synthase alpha chain: trpA (HLG70_15225); tryptophan synthase beta chain: trpB (HLG70_15230).
* D-Glycerate <=> Hydroxypyruvate. D-Glycerate + NAD+ <=> Hydroxypyruvate + NADH + H+ (R01388, EC 1.1.1.81). Catalysed by glyoxylate/hydroxypyruvate/2-ketogluconate reductase: HLG70_24445; glyoxylate/hydroxypyruvate reductase: HLG70_18145, HLG70_21525.
* D-Glycerate <=> Hydroxypyruvate. D-Glycerate + NADP+ <=> Hydroxypyruvate + NADPH + H+ (R01392, EC 1.1.1.79, 1.1.1.81). Catalysed by glyoxylate/hydroxypyruvate/2-ketogluconate reductase: HLG70_24445; glyoxylate/hydroxypyruvate reductase: HLG70_18145, HLG70_21525.
* D-Glycerate => 2-Phospho-D-glycerate. D-Glycerate + ATP <=> 2-Phospho-D-glycerate + ADP (R08572, EC 2.7.1.165). Catalysed by glycerate 2-kinase: HLG70_17510.
* 2-Phospho-D-glycerate <=> 3-Phospho-D-glycerate (R01518, EC 5.4.2.11). Catalysed by 2,3-bisphosphoglycerate-dependent phosphoglycerate mutase: gpmA (HLG70_23505); 2,3-bisphosphoglycerate-dependent phosphoglycerate mutase: HLG70_28850.

[Modules complete in this genome]
* Serine biosynthesis, glycerate-3P => serine (M00020)
* Ectoine biosynthesis, aspartate => ectoine (M00033)
* Threonine biosynthesis, aspartate => homoserine => threonine (M00018)
* Glycine cleavage system (M00621)
